TRNA-queuosine biosynthesis in Limimonas halophila

Class: tRNA modification. Proteins placed by automatic annotation (unreviewed entries).

Member: preQ1 synthase (EC 1.7.1.13). Genes: queF (SAMN05216241_10714, A0A1G7SHM3)
  7-aminomethyl-7-carbaguanine + 2 NADP(+) = 7-cyano-7-carbaguanine + 2 NADPH + 3 H(+) [RHEA:13409]
Member: tRNA-guanosine(34) preQ1 transglycosylase (EC 2.4.2.29). Genes: tgt (SAMN05216241_10713, A0A1G7SHV8)
  7-aminomethyl-7-carbaguanine + guanosine(34) in tRNA = 7-aminomethyl-7-carbaguanosine(34) in tRNA + guanine [RHEA:24104]
Member: S-adenosylmethionine:tRNA ribosyltransferase-isomerase (EC 2.4.99.17). Genes: queA (SAMN05216241_10712, A0A1G7SJA1)
  7-aminomethyl-7-carbaguanosine(34) in tRNA + S-adenosyl-L-methionine = epoxyqueuosine(34) in tRNA + adenine + L-methionine + 2 H(+) [RHEA:32155]
Member: epoxyqueuosine reductase (EC 1.17.99.6). Genes: queG (SAMN05216241_10715, A0A1G7SK25)
  epoxyqueuosine(34) in tRNA + AH2 = queuosine(34) in tRNA + A + H2O [RHEA:32159]
